Glutathione metabolism in Pseudoduganella guangdongensis

Class: Sulfur metabolism. Proteins placed by automatic annotation (unreviewed entries).

Member: glutathione gamma-glutamate hydrolase (EC 3.4.19.13); gamma-glutamyltransferase (EC 2.3.2.2). Genes: ggt (GTP41_15385, A0A6N9HIQ8), ggt (GTP41_23125, A0A6N9HQA1)
  an S-substituted glutathione + H2O = an S-substituted L-cysteinylglycine + L-glutamate [RHEA:59468]
  glutathione + H2O = L-cysteinylglycine + L-glutamate [RHEA:28807]
  an N-terminal (5-L-glutamyl)-[peptide] + an alpha-amino acid = 5-L-glutamyl amino acid + an N-terminal L-alpha-aminoacyl-[peptide] [RHEA:23904]
